Pathway: Glycolysis / Gluconeogenesis - Planococcus kocurii
KEGG pathway pku00010
Organism: Planococcus kocurii (Prokaryotes > Bacteria > Bacilli > Planococcus)
Derived from the reference map by orthology, which does not show that the pathway is active here.
Class: Metabolism > Carbohydrate metabolism

Glycolysis is the process of converting glucose into pyruvate and generating small amounts of ATP (energy) and NADH (reducing power). It is a central pathway that produces important precursor metabolites: six-carbon compounds of glucose-6P and fructose-6P and three-carbon compounds of glycerone-P, glyceraldehyde-3P, glycerate-3P, phosphoenolpyruvate, and pyruvate. Acetyl-CoA, another important precursor metabolite, is produced by oxidative decarboxylation of pyruvate. When the enzyme genes of this pathway are examined in completely sequenced genomes, the reaction steps of three-carbon compounds from glycerone-P to pyruvate form a conserved core module, which is found in almost all organisms and which sometimes contains operon structures in bacterial genomes. Gluconeogenesis is a synthesis pathway of glucose from noncarbohydrate precursors. It is essentially a reversal of glycolysis with minor variations of alternative paths.

## Glycolysis (Embden-Meyerhof pathway), glucose => pyruvate (module M00001, complete in this genome)
Step 1: alpha-D-Glucose => alpha-D-Glucose 6-phosphate. ATP + alpha-D-Glucose <=> ADP + alpha-D-Glucose 6-phosphate (R01786, EC 2.7.1.2). Catalysed by glucokinase: AUO94_13875.
Step 2: alpha-D-Glucose 6-phosphate <=> D-Fructose 6-phosphate (R13199, EC 5.3.1.9). Catalysed by glucose-6-phosphate isomerase: AUO94_12720.
Step 3: D-Fructose 6-phosphate => D-Fructose 1,6-bisphosphate. ATP + D-Fructose 6-phosphate <=> ADP + D-Fructose 1,6-bisphosphate (R00756, EC 2.7.1.11). Catalysed by 6-phosphofructokinase 1: AUO94_10535.
Step 4: D-Fructose 1,6-bisphosphate <=> Glycerone phosphate + D-Glyceraldehyde 3-phosphate (R01068, EC 4.1.2.13). Catalysed by fructose-bisphosphate aldolase, class I: AUO94_13035; fructose-bisphosphate aldolase, class II: AUO94_03535.
Step 5: Glycerone phosphate <=> D-Glyceraldehyde 3-phosphate. D-Glyceraldehyde 3-phosphate <=> Glycerone phosphate (R01015, EC 5.3.1.1). Catalysed by triosephosphate isomerase (TIM): tpiA (AUO94_11590).
Step 6: D-Glyceraldehyde 3-phosphate <=> 3-Phospho-D-glyceroyl phosphate. D-Glyceraldehyde 3-phosphate + Orthophosphate + NAD+ <=> 3-Phospho-D-glyceroyl phosphate + NADH + H+ (R01061, EC 1.2.1.12, 1.2.1.59). Catalysed by glyceraldehyde 3-phosphate dehydrogenase (phosphorylating): AUO94_11600; glyceraldehyde-3-phosphate dehydrogenase (NAD(P)+) (phosphorylating): AUO94_10460. Alternatively: D-Glyceraldehyde 3-phosphate + Orthophosphate + NADP+ <=> 3-Phospho-D-glyceroyl phosphate + NADPH + H+ (R01063, EC 1.2.1.59). Catalysed by glyceraldehyde-3-phosphate dehydrogenase (NAD(P)+) (phosphorylating): AUO94_10460.
Step 7: 3-Phospho-D-glyceroyl phosphate <=> 3-Phospho-D-glycerate. ATP + 3-Phospho-D-glycerate <=> ADP + 3-Phospho-D-glyceroyl phosphate (R01512, EC 2.7.2.3). Catalysed by phosphoglycerate kinase: pgk (AUO94_11595).
Step 8: 3-Phospho-D-glycerate <=> 2-Phospho-D-glycerate. 2-Phospho-D-glycerate <=> 3-Phospho-D-glycerate (R01518, EC 5.4.2.11, 5.4.2.12). Catalysed by 2,3-bisphosphoglycerate-dependent phosphoglycerate mutase: AUO94_02500; 2,3-bisphosphoglycerate-independent phosphoglycerate mutase: AUO94_11585; 2,3-bisphosphoglycerate-dependent phosphoglycerate mutase: AUO94_00990.
Step 9: 2-Phospho-D-glycerate <=> Phosphoenolpyruvate. 2-Phospho-D-glycerate <=> Phosphoenolpyruvate + H2O (R00658, EC 4.2.1.11). Catalysed by enolase 1/2/3: eno (AUO94_11580).
Step 10: Phosphoenolpyruvate => Pyruvate. ATP + Pyruvate <=> ADP + Phosphoenolpyruvate (R00200, EC 2.7.1.40). Catalysed by pyruvate kinase: AUO94_10530.

## Gluconeogenesis, oxaloacetate => fructose-6P (module M00003, complete in this genome)
Step 1: Oxaloacetate => Phosphoenolpyruvate. ATP + Oxaloacetate <=> ADP + Phosphoenolpyruvate + CO2 (R00341, EC 4.1.1.49). Catalysed by phosphoenolpyruvate carboxykinase (ATP): AUO94_11045.
Step 2: Phosphoenolpyruvate <=> 2-Phospho-D-glycerate. Reaction R00658 (eno), as in step 9 of module M00001.
Step 3: 2-Phospho-D-glycerate <=> 3-Phospho-D-glycerate. Reaction R01518 (AUO94_02500, AUO94_11585, AUO94_00990), as in step 8 of module M00001.
Step 4: 3-Phospho-D-glycerate <=> 3-Phospho-D-glyceroyl phosphate. Reaction R01512 (pgk), as in step 7 of module M00001.
Step 5: 3-Phospho-D-glyceroyl phosphate <=> D-Glyceraldehyde 3-phosphate. Reaction R01061 (AUO94_11600, AUO94_10460), as in step 6 of module M00001. Alternatively: Reaction R01063 (AUO94_10460), as in step 6 of module M00001.
Step 6: D-Glyceraldehyde 3-phosphate <=> Glycerone phosphate. Reaction R01015 (tpiA), as in step 5 of module M00001.
Step 7: Glycerone phosphate + D-Glyceraldehyde 3-phosphate <=> D-Fructose 1,6-bisphosphate. Reaction R01068 (AUO94_13035, AUO94_03535), as in step 4 of module M00001.
Step 8: D-Fructose 1,6-bisphosphate => D-Fructose 6-phosphate. D-Fructose 1,6-bisphosphate + H2O <=> D-Fructose 6-phosphate + Orthophosphate (R00762, EC 3.1.3.11). Catalysed by fructose-1,6-bisphosphatase II: glpX (AUO94_03550); fructose-1,6-bisphosphatase III: AUO94_09045.

## Pyruvate oxidation, pyruvate => acetyl-CoA (module M00307, complete in this genome)
Step 1: Pyruvate + Thiamin diphosphate => 2-(alpha-Hydroxyethyl)thiamine diphosphate. Pyruvate + Thiamin diphosphate <=> 2-(alpha-Hydroxyethyl)thiamine diphosphate + CO2 (R00014, EC 1.2.4.1). Catalysed by pyruvate dehydrogenase E1 component subunit alpha: AUO94_05560; pyruvate dehydrogenase E1 component subunit beta: AUO94_05565.
Step 2: 2-(alpha-Hydroxyethyl)thiamine diphosphate + Enzyme N6-(lipoyl)lysine <=> [Dihydrolipoyllysine-residue acetyltransferase] S-acetyldihydrolipoyllysine + Thiamin diphosphate (R03270, EC 1.2.4.1). Catalysed by pyruvate dehydrogenase E1 component subunit alpha: AUO94_05560; pyruvate dehydrogenase E1 component subunit beta: AUO94_05565.
Step 3: [Dihydrolipoyllysine-residue acetyltransferase] S-acetyldihydrolipoyllysine <=> Acetyl-CoA + Enzyme N6-(dihydrolipoyl)lysine. Acetyl-CoA + Enzyme N6-(dihydrolipoyl)lysine <=> CoA + [Dihydrolipoyllysine-residue acetyltransferase] S-acetyldihydrolipoyllysine (R02569, EC 2.3.1.12). Catalysed by pyruvate dehydrogenase E2 component (dihydrolipoyllysine-residue acetyltransferase): AUO94_05570.
* Alternative to steps 1-3: Pyruvate => Acetyl-CoA. Pyruvate + CoA + NAD+ <=> Acetyl-CoA + CO2 + NADH + H+ (R00209, EC 1.2.1.104). Catalysed by pyruvate dehydrogenase E1 component subunit alpha: AUO94_05560; pyruvate dehydrogenase E1 component subunit beta: AUO94_05565; dihydrolipoyl dehydrogenase: AUO94_05575, AUO94_09260; pyruvate dehydrogenase E2 component (dihydrolipoyllysine-residue acetyltransferase): AUO94_05570.
Step 4: Enzyme N6-(dihydrolipoyl)lysine <=> Enzyme N6-(lipoyl)lysine. Enzyme N6-(dihydrolipoyl)lysine + NAD+ <=> Enzyme N6-(lipoyl)lysine + NADH + H+ (R07618, EC 1.8.1.4). Catalysed by dihydrolipoyl dehydrogenase: AUO94_05575, AUO94_09260.

## Further reactions
* alpha-D-Glucose <=> beta-D-Glucose (R01602, EC 5.1.3.3). Catalysed by aldose 1-epimerase: AUO94_13720.
* beta-D-Glucose => beta-D-Glucose 6-phosphate. ATP + beta-D-Glucose <=> ADP + beta-D-Glucose 6-phosphate (R01600, EC 2.7.1.2). Catalysed by glucokinase: AUO94_13875.
* alpha-D-Glucose 6-phosphate <=> beta-D-Glucose 6-phosphate (R02739, EC 5.3.1.9). Catalysed by glucose-6-phosphate isomerase: AUO94_12720.
* alpha-D-Glucose 6-phosphate <=> beta-D-Fructose 6-phosphate (R02740, EC 5.3.1.9). Catalysed by glucose-6-phosphate isomerase: AUO94_12720.
* Acetate => Acetyl-CoA. ATP + Acetate + CoA <=> AMP + Diphosphate + Acetyl-CoA (R00235, EC 6.2.1.1). Catalysed by acetyl-CoA synthetase: AUO94_10660, AUO94_10725.
* Acetaldehyde <=> Acetate. Acetaldehyde + NAD+ + H2O <=> Acetate + NADH + H+ (R00710, EC 1.2.1.3). Catalysed by aldehyde dehydrogenase (NAD+): AUO94_12670, AUO94_05305.
* Acetaldehyde <=> Acetate. Acetaldehyde + NADP+ + H2O <=> Acetate + NADPH + H+ (R00711, EC 1.2.1.-). Catalysed by aldehyde dehydrogenase: AUO94_02285.
* Ethanol <=> Acetaldehyde. Ethanol + NAD+ <=> Acetaldehyde + NADH + H+ (R00754, EC 1.1.1.1). Catalysed by S-(hydroxymethyl)glutathione dehydrogenase / alcohol dehydrogenase: AUO94_07520, AUO94_03115.
* D-Glucose 1-phosphate <=> alpha-D-Glucose 6-phosphate (R00959, EC 5.4.2.2). Catalysed by phosphoglucomutase: AUO94_12000.
* D-Glucose => alpha-D-Glucose 6-phosphate. Protein N(pi)-phospho-L-histidine + D-Glucose <=> Protein histidine + alpha-D-Glucose 6-phosphate (R02738, EC 2.7.1.199). Catalysed by maltose/glucose PTS system EIICB component: AUO94_01570; glucose PTS system EIICBA or EIICB component: AUO94_00710.
* Salicin 6-phosphate => beta-D-Glucose 6-phosphate. Salicin 6-phosphate + H2O <=> Salicyl alcohol + beta-D-Glucose 6-phosphate (R05134, EC 3.2.1.86). Catalysed by 6-phospho-beta-glucosidase: AUO94_07020.
* Arbutin 6-phosphate => beta-D-Glucose 6-phosphate. Arbutin 6-phosphate + H2O <=> Hydroquinone + beta-D-Glucose 6-phosphate (R05133, EC 3.2.1.86). Catalysed by 6-phospho-beta-glucosidase: AUO94_07020.

## Compounds on the reference map, across all species
Pyruvate; Acetyl-CoA; D-Glucose; Acetate; Oxaloacetate; Thiamin diphosphate; Phosphoenolpyruvate; Acetaldehyde; D-Fructose 6-phosphate; D-Glucose 1-phosphate; Glycerone phosphate; D-Glyceraldehyde 3-phosphate; (S)-Lactate; 3-Phospho-D-glycerate; beta-D-Glucose; 3-Phospho-D-glyceroyl phosphate; alpha-D-Glucose; D-Fructose 1,6-bisphosphate; Ethanol; 2-Phospho-D-glycerate; alpha-D-Glucose 6-phosphate; 2,3-Bisphospho-D-glycerate; beta-D-Glucose 6-phosphate; Salicin; 2-(alpha-Hydroxyethyl)thiamine diphosphate; Arbutin; Arbutin 6-phosphate; Salicin 6-phosphate; Enzyme N6-(lipoyl)lysine; Enzyme N6-(dihydrolipoyl)lysine; [Dihydrolipoyllysine-residue acetyltransferase] S-acetyldihydrolipoyllysine

## Modules complete in this genome
* Glycolysis, core module involving three-carbon compounds (M00002)
* Gluconeogenesis, oxaloacetate => fructose-6P (M00003)
* Glycolysis (Embden-Meyerhof pathway), glucose => pyruvate (M00001)
* Pyruvate oxidation, pyruvate => acetyl-CoA (M00307)

## Related pathways
* Citrate cycle (TCA cycle); Pentose phosphate pathway; Starch and sucrose metabolism; Pyruvate metabolism; Propanoate metabolism; Carbon fixation by Calvin cycle
